Organism: Acetobacter ascendens. Proteins placed by automatic annotation (unreviewed entries).

Sub-pathway: L-serine from 3-phospho-D-glycerate
Step 2 of 3: phosphoserine transaminase (EC 2.6.1.52). Genes: A4S02_12315 (A0A1D8QYL0)
  O-phospho-L-serine + 2-oxoglutarate = 3-phosphooxypyruvate + L-glutamate [RHEA:14329]
Step 3 of 3: phosphoserine phosphatase (EC 3.1.3.3). Genes: A4S02_07785 (A0A1D8QZR2)
  O-phospho-D-serine + H2O = D-serine + phosphate [RHEA:24873]
  O-phospho-L-serine + H2O = L-serine + phosphate [RHEA:21208]

Pathway: L-serine biosynthesis (amino-acid biosynthesis) in Acetobacter ascendens.
